AGORA2 Enterococcus faecalis ERR2221234: Nucleotide salvage pathway
Organism: Enterococcus faecalis ERR2221234
4 reactions and 4 genes.

- Adenine + 5-Phospho-alpha-D-ribose 1-diphosphate => AMP + Diphosphate in the cytosol. Adenine Phosphoribosyltransferase (EC 2.4.2.7, 2.4.2.8), encoded by ERR2221234.contigs.RAST.CDS.2364. Rhea 16612; KEGG R00190; MetaNetX MNXR95482.
- Guanine + 5-Phospho-alpha-D-ribose 1-diphosphate => GMP + Diphosphate in the cytosol. Guanine Phosphoribosyltransferase (EC 2.4.2.22, 2.4.2.7, 2.4.2.8), encoded by ERR2221234.contigs.RAST.CDS.1041. Rhea 25427; KEGG R01229; MetaNetX MNXR100409.
- Hypoxanthine + 5-Phospho-alpha-D-ribose 1-diphosphate => IMP + Diphosphate in the cytosol. Hypoxanthine Phosphoribosyltransferase (Hypoxanthine) (EC 2.4.2.8), encoded by ERR2221234.contigs.RAST.CDS.1041. Rhea 17976; KEGG R01132; MetaNetX MNXR100752.
- 5-Phospho-alpha-D-ribose 1-diphosphate + uracil => Diphosphate + UMP in the cytosol. uracil phosphoribosyltransferase (EC 2.4.2.9), encoded by (ERR2221234.contigs.RAST.CDS.1829 or ERR2221234.contigs.RAST.CDS.2396) and ERR2221234.contigs.RAST.CDS.2396. KEGG R00966; MetaNetX MNXR105142.